A KEGG organism pathway
Organism: Longicatena caecimuris (Prokaryotes > Bacteria > other Bacillota > Longicatena)
Genes are placed on KEGG's reference pathway by orthology. The organism may not use every step.

Reactions
Propanoyl-CoA <=> Propenoyl-CoA. Electron-transferring flavoprotein + Propanoyl-CoA <=> Reduced electron-transferring flavoprotein + Propenoyl-CoA (R04432, EC 1.3.8.1). Catalysed by butyryl-CoA dehydrogenase: bcd2 (L3BBH23_12460).
3-Aminopropanal => beta-Alanine. 3-Aminopropanal + NAD+ + H2O <=> beta-Alanine + NADH + H+ (R00904, EC 1.2.1.3). Catalysed by aldehyde dehydrogenase (NAD+): L3BBH23_18570.
4-Aminobutyraldehyde => 4-Aminobutanoate. 4-Aminobutyraldehyde + NAD+ + H2O <=> 4-Aminobutanoate + NADH + H+ (R02549, EC 1.2.1.3). Catalysed by aldehyde dehydrogenase (NAD+): L3BBH23_18570.

This pathway is beta-Alanine metabolism - Longicatena caecimuris.
KEGG pathway lcg00410
Class: Metabolism > Metabolism of other amino acids
